Pandoraea pnomenusa RB-44
=========================

Carbohydrate-active enzymes of this genome, by CAZy family (locus or protein name [GenBank protein]).
Taxonomy ID: 93220
Lineage: cellular organisms; Bacteria; Pseudomonadati; Pseudomonadota; Betaproteobacteria; Burkholderiales; Burkholderiaceae; Pandoraea
Glycoside Hydrolases (GH) in 21 proteins; GlycosylTransferases (GT) in 38 proteins; Carbohydrate Esterases (CE) in 3 proteins; Carbohydrate-Binding Modules (CBM) in 3 proteins

GH3 (2): X636_05950 [AHB75034.1]; X636_14030 [AHB76436.1]
GH8 (1): X636_23850 [AHB78126.1]
GH15 (1): X636_18010 [AHB77134.1]
GH23 (5): X636_12120 [AHB76097.1]; X636_12010 [AHB76079.1]; X636_14875 [AHB76583.1]; X636_19185 [AHB77330.1]; X636_23125 [AHB77998.1]
GH23+CBM50 (1): X636_02220 [AHB74395.1]
GH24 (1): X636_18650 [AHB77244.1]
GH37 (1): X636_02130 (TreF) [AHB74377.1]
GH73 (1): X636_10055 (FlgJ) [AHB75751.1]
GH102 (1): X636_07990 [AHB75401.1]
GH103 (1): X636_16730 [AHB76910.1]
GH104 (1): X636_20855 [AHB77607.1]
GH166 (1): X636_08320 [APD11725.1]
GH166+CE21 (1): X636_08285 [AHB75452.2]
GH186 (2): X636_06235 (MdoG) [AHB75088.1]; X636_14025 (MdoG) [AHB76435.2]
GHnc (1): X636_24130 [AHB78173.1]
GT1 (1): X636_17185 [AHB78608.1]
GT2 (9): X636_08135 [AHB75428.1]; X636_21550 [AHB77715.1]; X636_17410 [AHB77030.1]; X636_06330 [AHB75105.1]; X636_01120 [AHB74205.1]; X636_04725 [AHB74813.1]; X636_06230 [AHB75087.1]; X636_23830 [AHB78124.1]; X636_04720 [AHB74812.1]
GT4 (7): X636_08310 [AHB75456.1]; X636_00680 [AHB74123.1]; X636_06670 [AHB75164.1]; X636_06675 [AHB75165.1]; X636_06680 [AHB75166.1]; X636_09585 [AHB75672.1]; X636_09630 [AHB78457.1]
GT9 (2): X636_06655 [AHB75161.1]; X636_03645 [AHB74633.1]
GT19 (1): X636_21870 [AHB77777.1]
GT20 (1): X636_24100 [AHB78167.1]
GT28 (1): X636_07845 [AHB75377.1]
GT30 (1): X636_06645 [AHB75159.1]
GT51 (5): X636_13900 [AHB76412.1]; X636_08835 [AHB75544.1]; X636_07240 [AHB75267.1]; X636_00140 [AHB74035.1]; X636_10460 [AHB75826.1]
GT73 (1): X636_22335 [AHB77857.1]
GT83 (2): X636_22530 [AHB77892.1]; X636_21565 [AHB77718.1]
GT104 (1): X636_05940 [AHB75032.1]
GT112 (1): X636_04925 [AHB74849.2]
GT119 (2): X636_07850 [AHB75378.1]; X636_11470 [AHB75981.1]
GT121 (3): X636_06325 [AHB75104.1]; X636_18285 [AHB77185.1]; X636_06740 [AHB75177.2]
CE4 (1): X636_21985 [AHB77800.1]
CE11 (1): X636_07815 [AHB75371.1]
CBM50 (2): X636_06225 [AHB75086.1]; X636_00620 [AHB74111.1]